Protein homeostasis > ubiquitin-proteasome system > ubiquitin-fold protein conjugation > Cullin-based ubiquitylation complexes > CUL3-BTB E3 ubiquitin ligase complexes > BTB/POZ substrate adaptor activities > substate adaptor (FBL)
Carpinus fangiana, MapMan bin assignment (PLAZA 5.0)

Identifier: 19.2.2.8.2.2.3
Parent bin: Protein homeostasis > ubiquitin-proteasome system > ubiquitin-fold protein conjugation > Cullin-based ubiquitylation complexes > CUL3-BTB E3 ubiquitin ligase complexes > BTB/POZ substrate adaptor activities

Genes assigned to this bin (1):
- Cfa016567
